Organism: Vigna angularis
Source: PlantRegMap
Method: promoter scan with the factor's binding motif, no further support

Genes with the motif in their promoter (908):
Vang0002ss00150, Vang0002ss00410, Vang0002ss00450, Vang0002ss00960, Vang0002ss01100, Vang0002ss01270, Vang0002ss01510, Vang0002ss01890, Vang0002ss01950, Vang0004ss00230, Vang0004ss00670, Vang0004ss00910, Vang0004ss00950, Vang0004ss01030, Vang0005s00780, Vang0005s00930, Vang0005s00970, Vang0005s01110, Vang0005s01350, Vang0005s01520, Vang0010ss00930, Vang0010ss01110, Vang0010ss01430, Vang0010ss01630, Vang0010ss01750,
Vang0010ss02390, Vang0010ss02660, Vang0010ss02730, Vang0010ss02820, Vang0011ss00030, Vang0011ss00040, Vang0011ss00140, Vang0013ss00150, Vang0013ss00340, Vang0016ss00070, Vang0016ss00190, Vang0017s00250, Vang0017s00520, Vang0017s01000, Vang0017s01110, Vang0021ss00520, Vang0021ss00530, Vang0021ss00920, Vang0021ss02070, Vang0021ss02130, Vang0021ss02340, Vang0021ss02350, Vang0021ss02620, Vang0021ss02760, Vang0021ss02860,
Vang0022ss00030, Vang0022ss00500, Vang0022ss00610, Vang0022ss01050, Vang0022ss01280, Vang0022ss01290, Vang0022ss01860, Vang0022ss03600, Vang0022ss04130, Vang0022ss04170, Vang0022ss04560, Vang0026ss00180, Vang0026ss00420, Vang0026ss00560, Vang0026ss00720, Vang0027ss00080, Vang0027ss00330, Vang0027ss00460, Vang0027ss00530, Vang0029ss00180, Vang0029ss00300, Vang0029ss00420, Vang0030ss00070, Vang0030ss00090, Vang0030ss00180,
Vang0032ss00210, Vang0032ss00230, Vang0032ss00410, Vang0032ss00490, Vang0032ss00650, Vang0032ss00700, Vang0032ss00750, Vang0032ss00900, Vang0032ss01460, Vang0032ss01560, Vang0032ss01710, Vang0032ss01730, Vang0032ss02360, Vang0032ss02420, Vang0033ss00170, Vang0033ss00520, Vang0033ss01390, Vang0033ss01480, Vang0033ss01530, Vang0033ss01750, Vang0038s00180, Vang0038s00460, Vang0038s00640, Vang0038s00680, Vang0039ss00300,
Vang0039ss00620, Vang0039ss00760, Vang0039ss00930, Vang0039ss01780, Vang0039ss01820, Vang0041s00010, Vang0041s00440, Vang0041ss00390, Vang0045ss00180, Vang0045ss00620, Vang0045ss00730, Vang0045ss00800, Vang0045ss01230, Vang0045ss01430, Vang0045ss01770, Vang0051s00340, Vang0051s00480, Vang0051s00600, Vang0052ss00070, Vang0052ss00150, Vang0052ss00270, Vang0052ss00380, Vang0053ss00070, Vang0057s00650, Vang0057ss00210,
Vang0057ss00230, Vang0057ss00300, Vang0057ss00630, Vang0057ss01670, Vang0058ss00370, Vang0058ss00780, Vang0062ss00680, Vang0063ss00340, Vang0063ss00650, Vang0063ss00750, Vang0064ss00110, Vang0064ss00620, Vang0065s00130, Vang0065s00330, Vang0066ss00230, Vang0069ss00260, Vang0069ss00460, Vang0069ss00640, Vang0069ss01100, Vang0069ss01120, Vang0069ss01390, Vang0069ss01750, Vang0069ss02120, Vang0070s00150, Vang0070s00750,
Vang0076s00060, Vang0082s00500, Vang0082s00600, Vang0084s00330, Vang0087s00020, Vang0087s00300, Vang0087s00500, Vang0090s00120, Vang0109s00400, Vang0110s00220, Vang0112s00040, Vang0112s00050, Vang0112s00290, Vang0114s00100, Vang0114s00540, Vang0121s00780, Vang0134s00340, Vang0134s00380, Vang0134s00390, Vang0134s00460, Vang0137s00100, Vang0137s00110, Vang0137s00220, Vang0143s00270, Vang0143s00310,
Vang0145s00420, Vang0145s00730, Vang0148s00070, Vang0148s00210, Vang0155s00280, Vang0155s00290, Vang0156s00380, Vang0159s00070, Vang0159s00120, Vang0159s00200, Vang0159s00620, Vang0162s00090, Vang0162s00300, Vang0162s00320, Vang0164s00260, Vang0172s00140, Vang0172s00280, Vang0172s00630, Vang0172s00680, Vang0174s00080, Vang0174s00200, Vang0176s00120, Vang0176s00320, Vang0179s00080, Vang0179s00160,
Vang0182s00100, Vang0182s00480, Vang0184s00470, Vang0189s00140, Vang0190s00180, Vang0190s00320, Vang0191s00030, Vang0191s00050, Vang01g00030, Vang01g00190, Vang01g00230, Vang01g01090, Vang01g01220, Vang01g02280, Vang01g02300, Vang01g02680, Vang01g02930, Vang01g02950, Vang01g02960, Vang01g03370, Vang01g03690, Vang01g03950, Vang01g04360, Vang01g04510, Vang01g04710,
Vang01g04960, Vang01g05130, Vang01g05340, Vang01g05550, Vang01g06070, Vang01g06260, Vang01g06660, Vang01g06850, Vang01g07350, Vang01g07580, Vang01g07690, Vang01g08660, Vang01g08730, Vang01g09310, Vang01g09410, Vang01g09550, Vang01g09790, Vang01g10120, Vang01g10320, Vang01g10980, Vang01g11010, Vang01g11050, Vang01g11090, Vang01g11520, Vang01g11900,
Vang01g11920, Vang01g12530, Vang01g12610, Vang01g12900, Vang01g13110, Vang01g13240, Vang01g13370, Vang01g13740, Vang01g13800, Vang01g13940, Vang01g14050, Vang01g14130, Vang01g14150, Vang01g14340, Vang01g14830, Vang01g14940, Vang01g14950, Vang01g14960, Vang01g15300, Vang01g15530, Vang01g15780, Vang01g16440, Vang01g16460, Vang01g17550, Vang01g18180,
Vang01g18220, Vang01g18460, Vang01g18840, Vang01g18980, Vang0200s00010, Vang0200s00130, Vang0200s00330, Vang0203s00190, Vang0203s00300, Vang0204s00090, Vang0205s00080, Vang0206s00200, Vang0216s00270, Vang0217s00350, Vang0228s00020, Vang0228s00300, Vang0229s00180, Vang0229s00190, Vang0229s00210, Vang0236s00160, Vang0236s00350, Vang0236s00390, Vang0238s00010, Vang0238s00170, Vang0238s00200,
Vang0238s00270, Vang0248s00240, Vang0250s00020, Vang0256s00010, Vang0256s00060, Vang0259s00150, Vang0260s00280, Vang0262s00080, Vang0263s00070, Vang0268s00480, Vang0273s00250, Vang0276s00280, Vang0278s00040, Vang0278s00080, Vang0286s00130, Vang0291s00050, Vang0295s00050, Vang0295s00130, Vang02g00180, Vang02g00210, Vang02g00230, Vang02g01170, Vang02g01220, Vang02g01350, Vang02g01610,
Vang02g01660, Vang02g01890, Vang02g02090, Vang02g02240, Vang02g02520, Vang02g02860, Vang02g03160, Vang02g03960, Vang02g04110, Vang02g04410, Vang02g05060, Vang02g05310, Vang02g05620, Vang02g06150, Vang02g06580, Vang02g07540, Vang02g07740, Vang02g08040, Vang02g08340, Vang02g08590, Vang02g08710, Vang02g08740, Vang02g08810, Vang02g08880, Vang02g09370,
Vang02g09660, Vang02g09890, Vang02g09940, Vang02g10830, Vang02g10980, Vang02g11910, Vang02g12000, Vang02g12010, Vang02g12510, Vang02g12710, Vang02g12860, Vang02g12960, Vang02g12980, Vang02g13020, Vang02g13160, Vang02g13300, Vang02g13360, Vang02g13450, Vang02g13800, Vang02g13850, Vang02g14110, Vang02g14200, Vang02g14640, Vang02g14790, Vang02g15330,
Vang02g15390, Vang02g15730, Vang0300s00150, Vang0306s00010, Vang0306s00100, Vang0312s00070, Vang0312s00090, Vang0318s00020, Vang0330s00040, Vang0332s00150, Vang0333s00110, Vang0335s00130, Vang0337s00140, Vang0337s00210, Vang0337s00240, Vang0345s00010, Vang0345s00050, Vang0346s00080, Vang0347s00030, Vang0352s00160, Vang0361s00120, Vang0361s00150, Vang0363s00090, Vang0367s00060, Vang0370s00120,
Vang0374s00100, Vang0374s00130, Vang0376s00050, Vang0378s00140, Vang0380s00020, Vang0387s00340, Vang0393s00080, Vang0394s00190, Vang0394s00220, Vang03g01080, Vang03g01150, Vang03g01740, Vang03g02800, Vang03g03400, Vang03g04190, Vang03g04500, Vang03g04630, Vang03g04810, Vang03g05210, Vang03g07710, Vang03g08020, Vang03g08420, Vang03g08720, Vang03g08760, Vang03g08950,
Vang03g09000, Vang03g09030, Vang03g09090, Vang03g09300, Vang03g09310, Vang03g10330, Vang03g10430, Vang03g10510, Vang03g11260, Vang03g11900, Vang03g13350, Vang03g13480, Vang03g13690, Vang03g13770, Vang03g14040, Vang03g14170, Vang03g14300, Vang03g14750, Vang03g14990, Vang03g15060, Vang03g15090, Vang03g15320, Vang03g15420, Vang03g15680, Vang03g15810,
Vang03g16800, Vang03g17240, Vang03g17450, Vang03g17540, Vang0404s00130, Vang0407s00100, Vang0408s00160, Vang0439s00060, Vang0439s00110, Vang0447s00100, Vang0447s00110, Vang0449s00060, Vang0450s00020, Vang0453s00050, Vang0459s00140, Vang0461s00030, Vang0470s00070, Vang0471s00060, Vang0472s00010, Vang0490s00120, Vang0492s00070, Vang0492s00100, Vang0497s00010, Vang04g00340, Vang04g00650,
Vang04g00960, Vang04g01750, Vang04g01920, Vang04g02010, Vang04g02080, Vang04g02520, Vang04g02530, Vang04g02770, Vang04g02840, Vang04g02860, Vang04g02890, Vang04g03240, Vang04g03620, Vang04g03780, Vang04g03970, Vang04g04020, Vang04g04470, Vang04g04570, Vang04g04960, Vang04g05080, Vang04g05210, Vang04g05260, Vang04g05350, Vang04g05370, Vang04g05940,
Vang04g06030, Vang04g06100, Vang04g06240, Vang04g06440, Vang04g06500, Vang04g06620, Vang04g06940, Vang04g07260, Vang04g07420, Vang04g07740, Vang04g07790, Vang04g08690, Vang04g08820, Vang04g09390, Vang04g09410, Vang04g10240, Vang04g10350, Vang04g10360, Vang04g10570, Vang04g11130, Vang04g11150, Vang04g11480, Vang04g11710, Vang04g12200, Vang04g12260,
Vang04g13820, Vang04g14130, Vang04g14200, Vang04g14530, Vang04g14670, Vang04g14890, Vang04g14910, Vang04g15200, Vang04g15920, Vang04g16290, Vang04g16450, Vang04g16950, Vang04g17540, Vang04g17670, Vang04g17950, Vang0510s00010, Vang0531s00100, Vang0535s00040, Vang0536s00030, Vang0537s00100, Vang0538s00020, Vang0544s00070, Vang0548s00050, Vang0549s00050, Vang0556s00010,
Vang0556s00060, Vang0556s00120, Vang0567s00090, Vang0568s00040, Vang0568s00080, Vang0581s00020, Vang0582s00050, Vang0589s00070, Vang0589s00090, Vang05g00530, Vang05g00660, Vang05g00780, Vang05g00950, Vang05g01550, Vang05g01670, Vang05g02210, Vang05g02910, Vang05g03200, Vang05g04510, Vang05g04960, Vang05g06090, Vang05g06350, Vang05g06380, Vang05g06440, Vang05g06650,
Vang05g07080, Vang05g07160, Vang05g07970, Vang05g09170, Vang05g09430, Vang05g09740, Vang05g10700, Vang0603s00050, Vang0607s00010, Vang0607s00060, Vang0615s00020, Vang0618s00050, Vang0623s00060, Vang0627s00080, Vang0628s00010, Vang0633s00030, Vang0635s00050, Vang0636s00060, Vang0647s00030, Vang0697s00070, Vang06g00790, Vang06g01030, Vang06g01130, Vang06g01370, Vang06g01720,
Vang06g01990, Vang06g03120, Vang06g03360, Vang06g03870, Vang06g03930, Vang06g04550, Vang06g04580, Vang06g04660, Vang06g04810, Vang06g04970, Vang06g05480, Vang06g05570, Vang06g05740, Vang06g05800, Vang06g06080, Vang06g06380, Vang06g06530, Vang06g06550, Vang06g06580, Vang06g06650, Vang06g06730, Vang06g07110, Vang06g07310, Vang06g08090, Vang06g08330,
Vang06g08430, Vang06g09490, Vang06g10470, Vang06g11400, Vang06g11610, Vang06g11970, Vang06g12730, Vang06g13120, Vang06g13200, Vang06g13210, Vang06g13370, Vang06g13410, Vang06g13610, Vang06g13700, Vang06g13780, Vang06g13900, Vang06g13990, Vang06g14150, Vang06g14700, Vang06g14860, Vang06g14960, Vang06g15050, Vang06g15510, Vang06g16270, Vang06g16280,
Vang06g16550, Vang06g17210, Vang06g17250, Vang06g17500, Vang06g17650, Vang06g18070, Vang06g18310, Vang06g18420, Vang06g18510, Vang06g18580, Vang06g18610, Vang06g18750, Vang06g18820, Vang06g18980, Vang06g19020, Vang06g19200, Vang06g19220, Vang06g19480, Vang06g19640, Vang06g19810, Vang06g19920, Vang06g20050, Vang06g20110, Vang06g20200, Vang06g20250,
Vang06g20430, Vang06g21200, Vang06g21860, Vang06g22350, Vang06g22540, Vang06g22840, Vang06g23480, Vang06g23700, Vang06g23740, Vang06g23960, Vang06g23990, Vang06g24290, Vang06g24480, Vang06g24790, Vang06g24960, Vang06g25730, Vang0715s00020, Vang0716s00010, Vang0727s00050, Vang0731s00030, Vang0746s00010, Vang0751s00010, Vang0751s00040, Vang0752s00020, Vang07g00230,
Vang07g00250, Vang07g00500, Vang07g00660, Vang07g01000, Vang07g01730, Vang07g02010, Vang07g02270, Vang07g02420, Vang07g02650, Vang07g02800, Vang07g03720, Vang07g03840, Vang07g03960, Vang07g04280, Vang07g04350, Vang07g04510, Vang07g04620, Vang07g05290, Vang07g05340, Vang07g05670, Vang07g05970, Vang07g06640, Vang07g06930, Vang07g07040, Vang07g07490,
Vang07g07590, Vang07g08040, Vang07g08050, Vang07g08100, Vang0810s00010, Vang0816s00020, Vang0845s00010, Vang0847s00020, Vang0852s00010, Vang0857s00040, Vang0857s00060, Vang0863s00010, Vang0868s00060, Vang0871s00040, Vang0881s00010, Vang08g00720, Vang08g00880, Vang08g01280, Vang08g01330, Vang08g01400, Vang08g01550, Vang08g02360, Vang08g02380, Vang08g02420, Vang08g02570,
Vang08g03140, Vang08g03350, Vang08g03800, Vang08g04080, Vang08g04440, Vang08g04590, Vang08g04740, Vang08g04790, Vang08g04800, Vang08g05410, Vang08g05520, Vang08g05620, Vang08g05810, Vang08g06240, Vang08g07010, Vang0912s00010, Vang0922s00020, Vang0930s00010, Vang0961s00050, Vang0963s00040, Vang0966s00040, Vang0972s00020, Vang0982s00050, Vang0994s00030, Vang09g00020,
Vang09g00170, Vang09g00880, Vang09g01050, Vang09g01070, Vang09g02430, Vang09g02490, Vang09g02550, Vang09g04020, Vang09g04580, Vang09g04950, Vang09g05060, Vang09g05320, Vang09g05490, Vang09g05560, Vang09g05740, Vang09g05770, Vang09g06000, Vang09g06420, Vang09g06480, Vang09g06510, Vang09g06960, Vang09g07930, Vang09g07940, Vang09g08480, Vang09g08550,
Vang09g08720, Vang09g08740, Vang09g08830, Vang1031s00030, Vang1048s00010, Vang1061s00010, Vang1078s00010, Vang10g00090, Vang10g00180, Vang10g00240, Vang10g00430, Vang10g00470, Vang10g01660, Vang10g01720, Vang10g01950, Vang10g02290, Vang10g02620, Vang10g02650, Vang10g03050, Vang10g03110, Vang10g04040, Vang10g04820, Vang10g04930, Vang10g05410, Vang10g05700,
Vang10g06370, Vang10g06950, Vang1155s00010, Vang1188s00010, Vang11g00120, Vang11g00530, Vang11g00720, Vang11g00990, Vang11g01340, Vang11g01650, Vang11g02210, Vang11g02310, Vang11g02680, Vang11g02700, Vang11g03240, Vang11g03310, Vang11g03560, Vang11g04680, Vang11g04700, Vang11g04730, Vang11g05010, Vang11g05020, Vang11g05080, Vang11g05990, Vang11g06010,
Vang11g06020, Vang11g06510, Vang11g06760, Vang11g07010, Vang11g07500, Vang11g08150, Vang11g08270, Vang11g08310, Vang11g08580, Vang11g08710, Vang11g09010, Vang11g09190, Vang11g09500, Vang11g10100, Vang11g10930, Vang11g11110, Vang11g11390, Vang11g11530, Vang11g12210, Vang11g12370, Vang11g12500, Vang11g12880, Vang11g13050, Vang11g13720, Vang11g14150,
Vang11g14160, Vang11g14170, Vang11g14220, Vang11g14730, Vang11g14770, Vang11g14830, Vang11g15510, Vang11g15850, Vang11g16200, Vang11g16220, Vang11g16390, Vang11g16400, Vang11g16490, Vang11g16590, Vang11g16760, Vang11g16900, Vang11g16960, Vang11g17050, Vang11g17100, Vang11g17540, Vang11g17780, Vang11g17800, Vang11g17920, Vang11g18350, Vang11g18710,
Vang11g18760, Vang11g18870, Vang1206s00020, Vang1330s00010, Vang1494s00010, Vang1749s00010, Vang1891s00010, Vang1897s00010

Regulon: Vang04g13610 targets
